# Antigen processing and presentation - Ochotona princeps (American pika)
KEGG pathway opi04612
Organism: Ochotona princeps (American pika) (Eukaryotes > Animals > Mammals > Lagomorpha)
Projected from a reference pathway through KEGG orthologs, so not all of it need apply to this organism.
Class: Organismal Systems > Immune system

[Interactions and regulation (reference wiring, genes placed by orthology)]
* IFNG activates PSME1 group (PSME1, PSME2, PSME3, 105942047 [PSME3]).
* TNF activates PSME1 group.
* TAPBP binds 101518025 [MHC1] group (101518025 [MHC1], 101519479 [MHC1], 101519729 [MHC1], 101519974 [MHC1], 101520226 [MHC1], 101520475 [MHC1], 101520712 [MHC1], 101520958 [MHC1], 101523650 [MHC1], 101523895 [MHC1], 101524843 [MHC1], 101525080 [MHC1], 101525155 [MHC1], 101527525 [MHC1], 101531661 [MHC1], 101533457 [MHC1], 101533688 [MHC1], 101534182 [MHC1], 101534674 [MHC1], 101535416 [MHC1]) and TAP1/TAP2.
* 101518025 [MHC1] group changes state to 101518025 [MHC1] group.
* 101518025 [MHC1] group activates KLRD1.
* CD8A/CD8B binds 101518025 [MHC1] group.
* LGMN activates CD74.
* CD74 changes state to CD74.
* CTSB group (CTSB, CTSS, 101520681 [CTSL], 101536353 [CTSL]) activates CD74.
* 101516124 [MHC2] group (101516124 [MHC2], 101516365 [MHC2], 101532154 [MHC2], 101532394 [MHC2], 101533271 [MHC2], 101533349 [MHC2], 101533755 [MHC2], 101534001 [MHC2], 101534727 [MHC2], 101534971 [MHC2], 101535219 [MHC2], 101536192 [MHC2], 101536435 [MHC2], 101536688 [MHC2]) activates CD74.
* CD4 binds 101516124 [MHC2] group.
* CIITA activates RFX5/RFXANK/RFXAP, CREB1 and NFYA/NFYB/NFYC.
* 101516124 [MHC2] group changes state to 101516124 [MHC2] group.

[Genes]
* CTSB (101531489): cathepsin B [K01363; EC 3.4.22.1]
* 101520681: cathepsin L1-like [K01365; EC 3.4.22.15]
* 101536353: cathepsin L1-like [K01365; EC 3.4.22.15]
* CTSS (101532461): cathepsin S [K01368; EC 3.4.22.27]
* LGMN (101534303): legumain isoform X1 [K01369; EC 3.4.22.34]
* TNF (101525561): tumor necrosis factor isoform X2 [K03156]
* 101517130: heat shock 70 kDa protein 1-like isoform X1 [K03283]
* HSPA8 (101517817): heat shock cognate 71 kDa protein [K03283]
* 101520225: heat shock 70 kDa protein 1 isoform X1 [K03283]
* 101520474: heat shock 70 kDa protein 1-like isoform X1 [K03283]
* 101523562: LOW QUALITY PROTEIN: heat shock protein HSP 90-beta-like [K04079]
* HSP90AA1 (101524703): heat shock protein HSP 90-alpha [K04079]
* HSP90AB1 (101524887): heat shock protein HSP 90-beta [K04079]
* IFNG (101517557): interferon gamma [K04687]
* TAP1 (101535942): antigen peptide transporter 1 [K05653; EC 7.4.2.14]
* TAP2 (101535473): antigen peptide transporter 2 [K05654; EC 7.4.2.14]
* CREB1 (101532574): cyclic AMP-responsive element-binding protein 1 isoform X1 [K05870]
* CD4 (101536290): T-cell surface glycoprotein CD4 [K06454]
* CD8A (101526496): T-cell surface glycoprotein CD8 alpha chain [K06458]
* CD8B (101525928): T-cell surface glycoprotein CD8 beta chain [K06459]
* CD74 (101536506): CD74 antigen [K06505]
* KLRD1 (101525866): killer cell lectin-like receptor subfamily D member 1 [K06516]
* PSME1 (101524795): proteasome activator subunit 1 (PA28 alpha) [K06696]
* PSME2 (101525266): proteasome activator subunit 2 (PA28 beta) [K06697]
* PSME3 (101531298): proteasome activator complex subunit 3 isoform X1 [K06698]
* 105942047: proteasome activator complex subunit 3-like [K06698]
* 101518025: RLA class I histocompatibility antigen, alpha chain 11/11-like [K06751]
* 101519479: class I histocompatibility antigen, Gogo-B*0101 alpha chain-like isoform X1 [K06751]
* 101519729: H-2 class I histocompatibility antigen, Q9 alpha chain-like [K06751]
* 101519974: H-2 class I histocompatibility antigen, Q9 alpha chain-like [K06751]
* 101520226: class I histocompatibility antigen, Gogo-B*0103 alpha chain-like [K06751]
* 101520475: LOW QUALITY PROTEIN: putative HLA class I histocompatibility antigen, alpha chain H [K06751]
* 101520712: putative HLA class I histocompatibility antigen, alpha chain H [K06751]
* 101520958: patr class I histocompatibility antigen, B-2 alpha chain-like [K06751]
* 101523650: HLA class I histocompatibility antigen, alpha chain G-like [K06751]
* 101523895: class I histocompatibility antigen, Gogo-B*0103 alpha chain-like isoform X1 [K06751]
* 101524843: HLA class I histocompatibility antigen, A alpha chain-like [K06751]
* 101525080: HLA class I histocompatibility antigen, A alpha chain-like [K06751]
* 101525155: class I histocompatibility antigen, Gogo-B*0103 alpha chain-like isoform X2 [K06751]
* 101527525: patr class I histocompatibility antigen, A-2 alpha chain-like [K06751]
* 101531661: H-2 class I histocompatibility antigen, Q10 alpha chain-like [K06751]
* 101533457: RLA class I histocompatibility antigen, alpha chain 11/11-like [K06751]
* 101533688: HLA class I histocompatibility antigen, B alpha chain-like [K06751]
* 101534182: HLA class I histocompatibility antigen, B alpha chain-like isoform X1 [K06751]
* 101534674: HLA class I histocompatibility antigen, A alpha chain-like isoform X1 [K06751]
* 101535416: HLA class I histocompatibility antigen, B alpha chain-like [K06751]
* 101516124: HLA class II histocompatibility antigen, DP beta 1 chain-like [K06752]
* 101516365: HLA class II histocompatibility antigen, DP alpha 1 chain-like [K06752]
* 101532154: mamu class II histocompatibility antigen, DR alpha chain [K06752]
* 101532394: HLA class II histocompatibility antigen, DQ beta 1 chain-like [K06752]
* 101533271: H-2 class II histocompatibility antigen, E-S beta chain-like [K06752]
* 101533349: RLA class II histocompatibility antigen, DP alpha-1 chain [K06752]
* 101533755: LOW QUALITY PROTEIN: HLA class II histocompatibility antigen, DRB1 beta chain-like [K06752]
* 101534001: HLA class II histocompatibility antigen, DR beta 3 chain-like [K06752]
* 101534727: H-2 class II histocompatibility antigen, E-S beta chain-like [K06752]
* 101534971: SLA class II histocompatibility antigen, DQ haplotype D alpha chain [K06752]
* 101535219: HLA class II histocompatibility antigen, DO beta chain [K06752]
* 101536192: HLA class II histocompatibility antigen, DM beta chain [K06752]
* 101536435: HLA class II histocompatibility antigen, DM alpha chain [K06752]
* 101536688: HLA class II histocompatibility antigen, DO alpha chain [K06752]
* CANX (101523899): calnexin isoform X2 [K08054]
* B2M (101519332): beta-2-microglobulin [K08055]
* PDIA3 (101520793): protein disulfide-isomerase A3 [K08056; EC 5.3.4.1]
* CALR (101518973): calreticulin [K08057]
* 101523445: calreticulin [K08057]
* TAPBP (101517580): tapasin [K08058]
* IFI30 (101525624): interferon, gamma-inducible protein 30 [K08059]
* CIITA (101528060): MHC class II transactivator isoform X2 [K08060; EC 2.7.11.1]
* RFX5 (101530787): regulatory factor X 5 [K08061]
* RFXANK (101520531): regulatory factor X-associated ankyrin-containing protein [K08062]
* RFXAP (101530001): regulatory factor X-associated protein [K08063]
* NFYA (101531826): nuclear transcription factor Y, alpha [K08064]
* NFYB (101524414): nuclear transcription Y subunit beta [K08065]
* NFYC (101517419): nuclear transcription factor Y, gamma [K08066]
* HSPA4 (101516749): heat shock 70 kDa protein 4 [K09489]
* HSPA5 (101516293): endoplasmic reticulum chaperone BiP [K09490; EC 5.6.1.10]
* HSPA2 (101526653): heat shock-related 70 kDa protein 2 [K26598]
* TAPBPL (101531295): tapasin-related protein [K28445]
